Transport, Outer Membrane in Actinomyces radicidentis CCUG 36733
Subsystem of EMBL GEMs Actinomyces radicidentis CCUG 36733, a genome-scale metabolic model of Actinomyces radicidentis CCUG 36733. It holds 4 reactions.
The model file names no subsystems; reactions are grouped by the subsystem or pathway that their identifiers have in BiGG, VMH, KEGG or MetaCyc, so a group may be only a fragment of its pathway.

- 3-Oxoadipate [extracellular space] ⇌ 3-Oxoadipate [periplasm]. 3OXOADPt LPAREN ex RPAREN, no gene assigned.
- 4-Hydroxyphenylacetate [extracellular space] ⇌ 4-Hydroxyphenylacetate [periplasm]. 4-hydroxyphenylacetate transport via diffusion (extracellular to periplasm), no gene assigned.
- Protoheme [periplasm] → Protoheme [extracellular space]. Protoheme transport irreversible out via diffusion (periplasm to extracellular), no gene assigned.
- H+ [periplasm] + Salmochelin-S4-Fe-III [extracellular space] → H+ [cytosol] + Salmochelin-S4-Fe-III [periplasm]. Salmochelin S4 Fe III transport via ton system extracellular, no gene assigned.